Organism: Slackia heliotrinireducens DSM 20476. Proteins placed by automatic annotation (unreviewed entries).

Sub-pathway: acetyl-CoA from acetate
Step 1 of 2: acetate kinase (EC 2.7.2.1). Genes: ackA (Shel_25160, C7N2L5), ackA (Shel_12210, C7N5R4)
  acetate + ATP = acetyl phosphate + ADP [RHEA:11352]

Pathway: acetyl-CoA biosynthesis (metabolic intermediate biosynthesis) in Slackia heliotrinireducens DSM 20476.
